EMBL GEMs Vibrio xiamenensis CGMCC 1 10228: Tyrosine, Tryptophan, and Phenylalanine Metabolism
Organism: Vibrio xiamenensis CGMCC 1 10228
19 reactions and 27 genes.
The model file names no subsystems; reactions are grouped by the subsystem or pathway that their identifiers have in BiGG, VMH, KEGG or MetaCyc, so a group may be only a fragment of its pathway.

reaction | equation | compartment | EC | gene rule | PMID
3-deoxy-D-arabino-heptulosonate 7-phosphate synthetase | D-Erythrose 4-phosphate + H2O + Phosphoenolpyruvate → 2-Dehydro-3-deoxy-D-arabino-heptonate 7-phosphate + Phosphate | cytosol | 2.5.1.54 | WP_093271111.1 or WP_093273852.1 or WP_093279208.1 or WP_093279361.1 | -
3-dehydroquinate synthase | 2-Dehydro-3-deoxy-D-arabino-heptonate 7-phosphate → 3-Dehydroquinate + Phosphate | cytosol | 4.2.3.4 | WP_093274186.1 | -
3-dehydroquinate dehydratase, irreversible | 3-Dehydroquinate → 3-Dehydroshikimate + H2O | cytosol | 4.2.1.10 | WP_093274158.1 | -
Shikimate dehydrogenase | 3-Dehydroshikimate + H+ + NADPH ⇌ NADP+ + Shikimate | cytosol | 1.1.1.282 | WP_093269230.1 or WP_093278036.1 or WP_093278185.1 | -
Shikimate kinase | ATP + Shikimate → ADP + H+ + Shikimate 5-phosphate | cytosol | 2.7.1.71 | WP_093274188.1 | -
3-phosphoshikimate 1-carboxyvinyltransferase | Phosphoenolpyruvate + Shikimate 5-phosphate ⇌ 5-O-(1-Carboxyvinyl)-3-phosphoshikimate + Phosphate | cytosol | 2.5.1.19 | WP_093271847.1 | -
Chorismate synthase | 5-O-(1-Carboxyvinyl)-3-phosphoshikimate → Chorismate + Phosphate | cytosol | 4.2.3.5 | WP_093275642.1 | -
Anthranilate synthase | Chorismate + L-Glutamine → Anthranilate + L-Glutamate + H+ + Pyruvate | cytosol | 4.1.3.27 | WP_093272239.1 and WP_093272246.1 | -
Anthranilate phosphoribosyltransferase | Anthranilate + 5-Phospho-alpha-D-ribose 1-diphosphate → Diphosphate + N-(5-Phospho-D-ribosyl)anthranilate | cytosol | 2.4.2.18 | WP_093271525.1 or WP_093272239.1 | -
Phosphoribosylanthranilate isomerase (irreversible) | N-(5-Phospho-D-ribosyl)anthranilate → 1-(2-Carboxyphenylamino)-1-deoxy-D-ribulose 5-phosphate | cytosol | 5.3.1.24 | WP_093272236.1 | -
Indole-3-glycerol-phosphate synthase | 1-(2-Carboxyphenylamino)-1-deoxy-D-ribulose 5-phosphate + H+ → C'-(3-Indolyl)-glycerol 3-phosphate + CO2 + H2O | cytosol | 4.1.1.48 | WP_093272236.1 | -
Tryptophan synthase (indoleglycerol phosphate) | C'-(3-Indolyl)-glycerol 3-phosphate + L-Serine → Glyceraldehyde 3-phosphate + H2O + L-Tryptophan | cytosol | 4.2.1.20 | WP_093272231.1 and WP_093272234.1 | -
Tryptophan synthase (indoleglycerol phosphate) | C'-(3-Indolyl)-glycerol 3-phosphate → Glyceraldehyde 3-phosphate + Indole | cytosol | 4.2.1.20 | WP_093272231.1 and WP_093272234.1 | -
Tryptophan synthase (indole) | Indole + L-Serine → H2O + L-Tryptophan | cytosol | 4.2.1.20 | WP_093272231.1 and WP_093272234.1 | -
Phenylalanine transaminase | 2-Oxoglutarate + L-Phenylalanine ⇌ L-Glutamate + Phenylpyruvate | cytosol | 2.6.1.9 | WP_093269308.1 or WP_093272295.1 or WP_093272756.1 or WP_093274557.1 or WP_093277888.1 or WP_093277985.1 or WP_093278977.1 | -
Tyrosine transaminase | 2-Oxoglutarate + L-Tyrosine ⇌ 3-(4-Hydroxyphenyl)pyruvate + L-Glutamate | cytosol | 2.6.1.1, 2.6.1.5, 2.6.1.57 | WP_093269308.1 or WP_093272295.1 or WP_093277888.1 or WP_093277985.1 or WP_093278977.1 | -
Chorismate mutase | Chorismate → Prephenate | cytosol | 5.4.99.5 | WP_093273855.1 or WP_093273871.1 | -
Prephenate dehydrogenase | NAD+ + Prephenate → 3-(4-Hydroxyphenyl)pyruvate + CO2 + NADH | cytosol | 1.3.1.12 | WP_093273855.1 | -
Prephenate dehydratase | H+ + Prephenate → CO2 + H2O + Phenylpyruvate | cytosol | 4.2.1.91 | WP_093273871.1 | -